Pathway: Cationic antimicrobial peptide (CAMP) resistance - Shewanella bicestrii
KEGG pathway sbj01503
Organism: Shewanella bicestrii (Prokaryotes > Bacteria > other Gammaproteobacteria > Shewanella)
Genes are placed on KEGG's reference pathway by orthology. The organism may not use every step.
Class: Human Diseases > Drug resistance: antimicrobial

## Interactions and regulation (reference wiring, genes placed by orthology)
- Key: -> activation, -| inhibition, => induced expression, =| repressed expression, --- binding, -+- dissociation, ..> indirect effect, -/- lost interaction, ... state change.
- C18G peptide -> CF168_12110 [phoQ]/CF168_20310 [phoQ]
- CF168_12110 [phoQ]/CF168_20310 [phoQ] -> CF168_12105 [phoP]
- CF168_07670 [sapA] --- CF168_07665 [sapB]
- CF168_19590 [cpxA] -> CF168_10905 [cpxR]/CF168_19585 [cpxR]
- CF168_10905 [cpxR]/CF168_19585 [cpxR] => CF168_17855 [amiABC]; CF168_01575 [dsbA]/CF168_12900 [dsbA]; CF168_06220 [PPIA]/CF168_16840 [PPIA]
- CF168_07655 [sapD] --- CF168_07665 [sapB]
- CF168_07650 [sapF] --- CF168_07660 [sapC]
- CF168_10720 [acrA] group (CF168_10720 [acrA], CF168_12205 [acrA], CF168_12440 [acrA], CF168_13535 [acrA], CF168_15280 [acrA], CF168_20410 [acrA]) --- CF168_10715 [acrB] group (CF168_10715 [acrB], CF168_12210 [acrB], CF168_12435 [acrB], CF168_13540 [acrB], CF168_15285 [acrB], CF168_20405 [acrB])
- the complex of CF168_10720 [acrA] group + CF168_10715 [acrB] group --- CF168_02590 [tolC]/CF168_17140 [tolC]
- CF168_06885 [lpxA] -> KDO2-lipid A

## Genes
- CF168_12110: histidine kinase [K07637; EC 2.7.13.3]
- CF168_20310: ATP-binding protein [K07637; EC 2.7.13.3]
- CF168_12105: DNA-binding response regulator [K07660]
- CF168_09695: phosphoethanolamine transferase [K03760; EC 2.7.8.43]
- CF168_07670: peptide ABC transporter substrate-binding protein SapA [K19226]
- CF168_07665: peptide ABC transporter permease [K19227]
- CF168_07660: antimicrobial peptide ABC transporter permease SapC [K19228]
- CF168_07655: peptide ABC transporter ATP-binding protein [K19229]
- CF168_07650: peptide ABC transporter ATP-binding protein [K19230]
- CF168_19590: two-component sensor histidine kinase [K07640; EC 2.7.13.3]
- CF168_10905: DNA-binding response regulator [K07662]
- CF168_19585: DNA-binding response regulator [K07662]
- CF168_17855: N-acetylmuramoyl-L-alanine amidase [K01448; EC 3.5.1.28]
- CF168_01575: disulfide bond formation protein DsbA [K03673; EC 1.8.4.15]
- CF168_12900: disulfide bond formation protein DsbA [K03673; EC 1.8.4.15]
- CF168_06220: peptidylprolyl isomerase [K03767; EC 5.2.1.8]
- CF168_16840: peptidylprolyl isomerase [K03767; EC 5.2.1.8]
- CF168_10720: efflux transporter periplasmic adaptor subunit [K03585]
- CF168_12205: efflux transporter periplasmic adaptor subunit [K03585]
- CF168_12440: efflux transporter periplasmic adaptor subunit [K03585]
- CF168_13535: efflux RND transporter periplasmic adaptor subunit [K03585]
- CF168_15280: efflux RND transporter periplasmic adaptor subunit [K03585]
- CF168_20410: efflux RND transporter periplasmic adaptor subunit [K03585]
- CF168_10715: multidrug efflux RND transporter permease subunit [K18138]
- CF168_12210: acriflavin resistance protein [K18138]
- CF168_12435: AcrB/AcrD/AcrF family protein [K18138]
- CF168_13540: AcrB/AcrD/AcrF family protein [K18138]
- CF168_15285: multidrug transporter AcrB [K18138]
- CF168_20405: hydrophobe/amphiphile efflux-1 family RND transporter [K18138]
- CF168_02590: transporter [K12340]
- CF168_17140: outer membrane channel protein TolC [K12340]
- CF168_06885: acyl-[acyl-carrier-protein]--UDP-N-acetylglucosamine O-acyltransferase [K00677; EC 2.3.1.129]
- CF168_13095: hypothetical protein [K14205; EC 2.3.2.3]
